LPS core biosynthesis in Phaeocystidibacter marisrubri

Class: Bacterial outer membrane biogenesis. Proteins placed by automatic annotation (unreviewed entries).

Member: lipid IVA 3-deoxy-D-manno-octulosonic acid transferase (EC 2.4.99.12). Genes: F8C82_09505 (A0A6L3ZDJ8)
  lipid IVA (E. coli) + CMP-3-deoxy-beta-D-manno-octulosonate = alpha-Kdo-(2->6)-lipid IVA (E. coli) + CMP + H(+) [RHEA:28066]
